Organism: Mesocricetus auratus. Proteins placed by automatic annotation (unreviewed entries).

Member: diphthine--ammonia ligase (EC 6.3.1.14). Genes: Dph6 (A0A1U7Q5G3)
  diphthine-[translation elongation factor 2] + NH4(+) + ATP = diphthamide-[translation elongation factor 2] + AMP + diphosphate + H(+) [RHEA:19753]
Other members. Genes: Dph2 (A0A1U7QQJ6)

Pathway: peptidyl-diphthamide biosynthesis (protein modification) in Mesocricetus auratus.
